Ribosome 50S subunit in Fischerella NIES-3754

Genome GCF_001548455.1 (Cyanobacteriota); 32 of 33 orthologous groups present.

- RplA, Ribosomal protein L1 (COG0081): FIS3754_RS03960 (WP_009457688.1, 237 aa)
- RplB, Ribosomal protein L2 (COG0090): FIS3754_RS04925 (WP_026086337.1, 287 aa)
- RplC, Ribosomal protein L3 (COG0087): FIS3754_RS04940 (WP_062244485.1, 211 aa)
- RplD, Ribosomal protein L4 (COG0088): FIS3754_RS04935 (WP_062244482.1, 210 aa)
- RplE, Ribosomal protein L5 (COG0094): FIS3754_RS04880 (WP_009455534.1, 181 aa)
- RplF, Ribosomal protein L6P/L9E (COG0097): FIS3754_RS04870 (WP_062244468.1, 182 aa)
- RplI, Ribosomal protein L9 (COG0359): FIS3754_RS02425 (WP_009456550.1, 152 aa)
- RplJ, Ribosomal protein L10 (COG0244): FIS3754_RS03965 (WP_009457689.1, 181 aa)
- RplK, Ribosomal protein L11 (COG0080): FIS3754_RS03955 (WP_062243994.1, 141 aa)
- RplL, Ribosomal protein L7/L12 (COG0222): FIS3754_RS03970 (WP_009457690.1, 132 aa)
- RplM, Ribosomal protein L13 (COG0102): FIS3754_RS04810 (WP_016868069.1, 151 aa)
- RplN, Ribosomal protein L14 (COG0093): FIS3754_RS04890 (WP_009455531.1, 122 aa)
- RplO, Ribosomal protein L15 (COG0200): FIS3754_RS04855 (WP_026086338.1, 147 aa)
- RplP, Ribosomal protein L16/L10AE (COG0197): FIS3754_RS04905 (WP_009455525.1, 141 aa)
- RplQ, Ribosomal protein L17 (COG0203): FIS3754_RS04820 (WP_016868071.1, 116 aa)
- RplR, Ribosomal protein L18 (COG0256): FIS3754_RS04865 (WP_009455540.1, 120 aa)
- RplS, Ribosomal protein L19 (COG0335): FIS3754_RS03935 (WP_009457682.1, 120 aa)
- RplT, Ribosomal protein L20 (COG0292): FIS3754_RS21675 (WP_009459634.1, 118 aa)
- RplU, Ribosomal protein L21 (COG0261): FIS3754_RS06645 (WP_062245358.1, 134 aa)
- RplV, Ribosomal protein L22 (COG0091): FIS3754_RS04915 (WP_009455518.1, 120 aa)
- RplW, Ribosomal protein L23 (COG0089): FIS3754_RS04930 (WP_062244479.1, 104 aa)
- RplX, Ribosomal protein L24 (COG0198): FIS3754_RS04885 (WP_062244471.1, 116 aa)
- RplY, Ribosomal protein L25 (general stress protein Ctc) (COG1825): FIS3754_RS19115 (WP_009458423.1, 99 aa)
- RpmA, Ribosomal protein L27 (COG0211): FIS3754_RS06650 (WP_009458028.1, 92 aa)
- RpmB, Ribosomal protein L28 (COG0227): FIS3754_RS17335 (WP_009459782.1, 78 aa)
- RpmC, Ribosomal protein L29 (COG0255): FIS3754_RS04900 (WP_062244474.1, 75 aa)
- RpmE, Ribosomal protein L31 (COG0254): FIS3754_RS04800 (WP_009455559.1, 79 aa)
- RpmF, Ribosomal protein L32 (COG0333): FIS3754_RS06505 (WP_009457986.1, 58 aa)
- RpmG, Ribosomal protein L33 (COG0267): FIS3754_RS24275 (WP_009453780.1, 64 aa)
- RpmH, Ribosomal protein L34 (COG0230): FIS3754_RS24020 (WP_071846719.1, 44 aa)
- RpmI, Ribosomal protein L35 (COG0291): FIS3754_RS21680 (WP_009459637.1, 65 aa)
- RpmJ, Ribosomal protein L36 (COG0257): FIS3754_RS24005 (WP_071588098.1, 37 aa)
Not found in this genome: RpmD (COG1841)
